# Protein processing in endoplasmic reticulum - Anopheles merus
KEGG pathway amer04141
Organism: Anopheles merus (Eukaryotes > Animals > Insects > Diptera)
Genes are placed on KEGG's reference pathway by orthology. The organism may not use every step.
Only part of this genome's gene assignments is listed here.
Class: Genetic Information Processing > Folding, sorting and degradation

The endoplasmic reticulum (ER) is a subcellular organelle where proteins are folded with the help of lumenal chaperones. Newly synthesized peptides enter the ER via the sec61 pore and are glycosylated. Correctly folded proteins are packaged into transport vesicles that shuttle them to the Golgi complex. Misfolded proteins are retained within the ER lumen in complex with molecular chaperones. Proteins that are terminally misfolded bind to BiP and are directed toward degradation through the proteasome in a process called ER-associated degradation (ERAD). Accumulation of misfolded proteins in the ER causes ER stress and activates a signaling pathway called the unfolded protein response (UPR). In certain severe situations, however, the protective mechanisms activated by the UPR are not sufficient to restore normal ER function and cells die by apoptosis.

Interactions and regulation (reference wiring, genes placed by orthology):
  Key: -> activation, -| inhibition, => induced expression, =| repressed expression, --- binding, -+- dissociation, ..> indirect effect, -/- lost interaction, ... state change.
  Sec13/Sec31 --- Sec23; Sar1
  121597466 [PREB] -> Sar1
  Ero1L -> Pdi group (Pdi, CaBP1, wbl, prtp)
  121602377 [BCAP31] --- the complex of l(1)G0320/Tapdelta/121593932 [SSR2] + Sec61alpha/121599860 [SEC61G]
  121588468 [SVIP]/121602317 [SVIP] -| Gint3/121595937 [UBXN1_4]/121592822 [NSFL1C]; Npl4
  121588468 [SVIP]/121602317 [SVIP] --- TER94
  Gint3/121595937 [UBXN1_4]/121592822 [NSFL1C] --- TER94
  Npl4 --- TER94; 121602694 [UFD1]
  121603543 [EIF2AK3] -> eIF2alpha (phosphorylation)
  eIF2alpha -> crc
  Ire1 -> Xbp1
  Ask1 -> 121588541 [MAP2K7]
  121588541 [MAP2K7] -> 121596777 [JNK]/121596779 [JNK]

Genes:
  121592602: dolichyl-diphosphooligosaccharide---protein glycosyltransferase subunit 4 [K00730]
  121588464: LOW QUALITY PROTEIN: mannosyl-oligosaccharide alpha-1,2-mannosidase IA-like [K01230; EC 3.2.1.113]
  Pngl (121592690): peptide-N4-(N-acetyl-beta-glucosaminyl)asparagine amidase [K01456; EC 3.5.1.52]
  121596001: S-phase kinase-associated protein 1-like [K03094]
  eIF2alpha (121599514): translation initiation factor 2 subunit 1 [K03237]
  121588000: heat shock 70 kDa protein cognate 4 [K03283]
  121589121: heat shock protein 70 A1-like [K03283]
  121589252: heat shock protein 70 A1 [K03283]
  121602049: heat shock protein 70 A1-like [K03283]
  121602051: heat shock protein 70 A1 [K03283]
  Cul1 (121596303): cullin 1 [K03347]
  121594544: RING-box protein 1A [K03868; EC 2.3.2.32]
  crc (121595234): uncharacterized protein LOC121595234 isoform X1 [K04374]
  Ask1 (121599149): mitogen-activated protein kinase kinase kinase 5 [K04426; EC 2.7.11.25]
  121588541: mitogen-activated protein kinase kinase 7 [K04431; EC 2.7.12.2]
  121596777: stress-activated protein kinase JNK-like [K04440; EC 2.7.11.24]
  121596779: stress-activated protein kinase JNK isoform X1 [K04440; EC 2.7.11.24]
  Ubqn (121588536): ubiquilin [K04523]
  121591507: ubiquitin-conjugating enzyme E2 J2 [K04554; EC 2.3.2.23]
  Ubc7 (121588557): ubiquitin-conjugating enzyme E2 G2 [K04555; EC 2.3.2.23]
  park (121594088): parkin [K04556; EC 2.3.2.31]
  Tapdelta (121590352): translocon-associated protein subunit delta [K04571]
  GCS2alpha (121590055): neutral alpha-glucosidase AB [K05546; EC 3.2.1.207]
  eff (121591498): ubiquitin-conjugating enzyme E2 D [K06689; EC 2.3.2.23]
  Stt3B (121590796): dolichyl-diphosphooligosaccharide--protein glycosyltransferase subunit STT3B [K07151; EC 2.4.99.18]
  Stt3A (121592886): dolichyl-diphosphooligosaccharide--protein glycosyltransferase subunit STT3A [K07151; EC 2.4.99.18]
  121599860: protein transport protein SEC61 subunit gamma and related proteins [K07342]
  S2P (121600141): S2P endopeptidase [K07765; EC 3.4.24.85]
  Sar1 (121599990): GTP-binding protein SAR1b [K07953; EC 3.6.5.-]
  Cnx99A (121593764): calnexin [K08054]
  121592703: protein disulfide-isomerase A3 [K08056; EC 5.3.4.1]
  121588946: calreticulin [K08057]
  GCS2beta (121587912): protein kinase C substrate 80K-H [K08288]
  S1P (121600398): membrane-bound transcription factor site-1 protease [K08653; EC 3.4.21.112]
  Ire1 (121587627): serine/threonine-protein kinase/endoribonuclease IRE1 [K08852; EC 2.7.11.1, 3.1.26.-]
  121603543: eukaryotic translation initiation factor 2-alpha kinase 3 [K08860; EC 2.7.11.1]
  Xbp1 (121598383): LOW QUALITY PROTEIN: uncharacterized protein LOC121598383 [K09027]
  Hsc70Cb (121600954): heat shock protein 110kDa [K09485]
  Grp170 (121590494): hypoxia up-regulated 1 [K09486]
  Gp93 (121601712): heat shock protein 90kDa beta [K09487]
  Hsc70-3 (121590809): endoplasmic reticulum chaperone BiP [K09490; EC 5.6.1.10]
  121596764: DnaJ homolog subfamily B member 1 [K09507]
  shv (121595294): DnaJ homolog subfamily B member 11 [K09517]
  121593399: DnaJ homolog subfamily C member 1 [K09521]
  P58IPK (121588510): DnaJ homolog subfamily C member 3 [K09523]
  Csp (121594763): DnaJ homolog subfamily C member 5 [K09525]
  Sec63 (121594591): translocation protein SEC63 [K09540]
  121600089: BCL2-associated athanogene 2 [K09556]
  STUB1 (121597056): STIP1 homology and U-box containing protein 1 [K09561; EC 2.3.2.27]
  121597314: hsp70-interacting protein [K09562]
  Pdi (121598782): protein disulfide-isomerase A1 [K09580; EC 5.3.4.1]
  CaBP1 (121588189): protein disulfide-isomerase A6 [K09584; EC 5.3.4.1]
  wbl (121592076): endoplasmic reticulum protein 29 [K09586]
  ergic53 (121591684): lectin, mannose-binding 1 [K10080]
  121603423: lectin, mannose-binding 2 [K10082]
  121600923: ER degradation enhancer, mannosidase alpha-like 2 [K10085]
  Edem2 (121596129): ER degradation enhancer, mannosidase alpha-like 3 [K10086]
  Ube2g1 (121588971): ubiquitin-conjugating enzyme E2 G1 [K10575; EC 2.3.2.23]
  Ube4B (121596871): ubiquitin conjugation factor E4 B [K10597; EC 2.3.2.27]
  121589855: E3 ubiquitin-protein ligase synoviolin [K10601; EC 2.3.2.27]
  121591899: E3 ubiquitin-protein ligase AMFR [K10636; EC 2.3.2.36]
  121591911: E3 ubiquitin-protein ligase MARCH6 [K10661; EC 2.3.2.27]
  121591813: E3 ubiquitin-protein ligase RNF5/185 [K10666; EC 2.3.2.27]
  121593355: UV excision repair protein RAD23 [K10839]
  Ero1L (121591020): ERO1-like protein alpha [K10950; EC 1.8.4.-]
  Sec61alpha (121598091): protein transport protein SEC61 subunit alpha [K10956]
  Der-1 (121596033): Derlin-1 [K11519]
  Uggt (121587669): UDP-glucose:glycoprotein glucosyltransferase [K11718; EC 2.4.1.-]
  Trp1 (121596662): translocation protein SEC62 [K12275]
  121595690: dolichyl-diphosphooligosaccharide--protein glycosyltransferase subunit 1 [K12666]
  OstDelta (121593658): dolichyl-diphosphooligosaccharide--protein glycosyltransferase subunit 2 [K12667]
  Dad1 (121595973): dolichyl-diphosphooligosaccharide--protein glycosyltransferase subunit DAD1 [K12668]
  Ost48 (121591917): dolichyl-diphosphooligosaccharide--protein glycosyltransferase 48 kDa subunit [K12670]
  l(1)G0320 (121588226): translocon-associated protein subunit alpha [K13249]
  121593932: translocon-associated protein subunit beta-like [K13250]
  TER94 (121591951): transitional endoplasmic reticulum ATPase TER94 [K13525]
  Yod1 (121591496): ubiquitin thioesterase OTU1 [K13719; EC 3.1.2.-]
  prtp (121594541): thioredoxin domain-containing protein 5 [K13984; EC 5.3.4.1]
  Der-2 (121594583): Derlin-2/3 [K13989]
  alt (121587706): ribosome-binding protein 1 [K14000]
  Sil1 (121589234): nucleotide exchange factor SIL1 [K14001]
  121597466: prolactin regulatory element-binding protein [K14003]
  Sec13 (121589861): protein SEC13 homolog [K14004]
  Sec31 (121598962): protein transport protein SEC31 [K14005]
  Sec23 (121588660): protein transport protein SEC23 [K14006]
  121596395: endoplasmic reticulum lectin 1 [K14008]
  121602377: B-cell receptor-associated protein 31-like [K14009]
  TRAM (121599373): translocating chain-associated membrane protein 1 [K14010]
  Gint3 (121593559): UBX domain-containing protein 6 [K14011]
  121592822: NSFL1 cofactor p47-like [K14012]
  121588468: small VCP/p97-interacting protein-like [K14014]
  121602317: small VCP/p97-interacting protein-like [K14014]
  Npl4 (121589395): nuclear protein localization protein 4 [K14015]
  121602694: ubiquitin fusion degradation protein 1 homolog [K14016]
  Plap (121597551): phospholipase A-2-activating protein [K14018]
  wfs1 (121603421): wolfamin [K14020]
  Hrd3 (121593340): SEL1 protein [K14026]
  Ostgamma (121595724): tumor suppressor candidate 3 [K19478]
  121589765: endoplasmic reticulum mannosyl-oligosaccharide 1,2-alpha-mannosidase-like isoform X1 [K23741; EC 3.2.1.209]
  121601504: endoplasmic reticulum mannosyl-oligosaccharide 1,2-alpha-mannosidase-like isoform X1 [K23741; EC 3.2.1.209]
  121595937: UBX domain-containing protein 1/4 [K24348]
  121598027: putative oligosaccharyltransferase complex subunit CG9662 [K26501]
  kud (121593096): transmembrane protein 258 [K26502]
  121589469: dolichyl-diphosphooligosaccharide--protein glycosyltransferase subunit KCP2 [K28202]
